Xylan Metabolism in Thioclava dalianensis DLFJ1 1
Subsystem of EMBL GEMs Thioclava dalianensis DLFJ1 1, a genome-scale metabolic model of Thioclava dalianensis DLFJ1 1. It holds 4 reactions and 1 gene.
The model file names no subsystems; reactions are grouped by the subsystem or pathway that their identifiers have in BiGG, VMH, KEGG or MetaCyc, so a group may be only a fragment of its pathway.

1. Alpha-glucuronidase, de-branching xylan (GLCURS1)
   H2O + Xylan (4 backbone units, 1 glcur side chain) ⇌ D-Glucuronate + Xylotetraose  (cytosol)

2. Exo-xylosidase (XYLOS1)
   3 H2O + Xylotetraose ⇌ 4 D-Xylose  (cytosol)
   Genes: WP_038068728.1

3. Exo-xylosidase (XYLOS2)
   2 H2O + Xylotriose ⇌ 3 D-Xylose  (cytosol)
   Genes: WP_038068728.1

4. Exo-xylosidase (XYLOS3)
   H2O + Xylobiose ⇌ 2 D-Xylose  (cytosol)
   Genes: WP_038068728.1